Gut microbiome atlas model msp_0049: Reactions with no subsystem (part 1 of 3)
Organism: unclassified Lachnoclostridium (metagenomic species pangenome msp_0049)
560 reactions.

- 2 Melitose <-> Sucrose + 1F-alpha-D-Galactosylraffinose in the cytosol. Raffinose:raffinose alpha-D-galactosyltransferase (EC 2.4.1.166), no gene assigned.
- 4-(4-Deoxy-beta-D-gluc-4-enuronosyl)-D-galacturonate -> 2 5-Dehydro-4-deoxy-D-glucuronate in the cytosol. 4-(4-Deoxy-beta-D-gluc-4-enuronosyl)-D-galacturonate lyase (EC 4.2.2.6), no gene assigned.
- NADH + H2O2 + H+ -> 2 H2O + NAD in the cytosol. NADH:hydrogen-peroxide oxidoreductase (EC 1.11.1.1), no gene assigned.
- NADH + H+ + CoA-disulfide -> NAD + 2 CoA in the cytosol. CoA:NAD+ oxidoreductase (EC 1.8.1.14), no gene assigned.
- Phosphate + PPi -> H2O + Triphosphate in the cytosol. Triphosphate phosphohydrolase (EC 3.6.1.25, 3.6.1.1), no gene assigned.
- ADP + H+ + Triphosphate -> ATP + PPi in the cytosol. ATP:polyphosphate phosphotransferase (EC 2.7.4.1), no gene assigned.
- AMP + H+ + Triphosphate <-> ADP + PPi in the cytosol. adenylate kinase (Inorganic triphosphate) (EC 2.7.4.3), no gene assigned.
- NH3 + S-Inosyl-L-homocysteine -> H2O + S-Adenosyl-homocysteine + H+ in the cytosol. S-Adenosyl-L-homocysteine aminohydrolase (EC 3.5.4.28), no gene assigned.
- 2 S-Adenosyl-L-methionine + 2 H+ + Uroporphyrin III <-> 2 S-Adenosyl-homocysteine + Sirohydrochlorin in the cytosol. S-Adenosyl-L-methionine:uroporphyrin-III C-methyltransferase (EC 2.1.1.107), no gene assigned.
- S-Adenosyl-L-methionine + Cobalt-precorrin 2 <-> S-Adenosyl-homocysteine + H+ + Cobalt-precorrin 3 in the cytosol. S-adenosyl-L-methionine:cobalt-factor-II C20-methyltransferase (EC 2.1.1.151), no gene assigned.
- 2 S-Adenosyl-L-methionine + UroporphyrinogenIII <-> 2 S-Adenosyl-homocysteine + 4 H+ + Sirohydrochlorin in the cytosol. uroporphyrinogen methyltransferase (EC 2.1.1.107), no gene assigned.
- Fe2+ + Sirohydrochlorin <-> 2 H+ + Siroheme in the cytosol. sirohydrochlorin ferrochelatase, no gene assigned.
- 54.613 H2O + 59.98 ATP + 0.001787 NAD + 4.5e-05 NADH + 0.000335 NADPH + 0.000112 NADP + 0.000168 CoA + 0.01128 NH3 + 0.000223 FAD + 0.000223 Pyridoxal phosphate + 0.000223 S-Adenosyl-L-methionine + 0.000279 Acetyl-CoA + 0.2557 L-Glutamate + 0.000223 Heme + 0.003008 Mn2+ + 0.5953 Glycine + 0.003008 Zn2+ + 0.4991 L-Alanine + 0.2091 GTP + 0.3334 L-Lysine + 0.2342 L-Aspartate + 0.000223 GSH + 0.00376 Sulfate + 0.2874 L-Arginine + 0.1298 CTP + 0.2557 L-Glutamine + 0.2097 L-Serine + 0.000223 TPP + 0.003008 Cu2+ + 0.1493 L-Methionine + 0.1401 UTP + 0.004512 Ca2+ + 0.05523 L-Tryptophan + 0.18 L-Phenylalanine + 0.134 L-Tyrosine + 3.1e-05 Malonyl-CoA + 9.8e-05 Succinyl-CoA + 0.08899 L-Cysteine + 0.000223 Tetrahydrofolate + 0.004512 Cl- + 0.4378 L-Leucine + 0.02481 dATP + 0.03327 Putrescine + 0.0921 L-Histidine + 0.000223 5-10-Methylenetetrahydrofolate + 0.2148 L-Proline + 0.2342 L-Asparagine + 0.003008 Co2+ + 0.4119 L-Valine + 0.2465 L-Threonine + 0.000223 10-Formyltetrahydrofolate + 0.000223 Chorismate + 0.000223 Riboflavin + 0.02561 dGTP + 0.007519 Mg + 0.006744 Spermidine + 0.2823 L-Isoleucine + 0.000223 5-Methyltetrahydrofolate + 0.02561 dCTP + 0.02481 TTP + 0.000223 Siroheme + 5.5e-05 Bactoprenyl diphosphate + 0.006767 Fe2+ + 0.006767 fe3 + 0.001345 two linked disacharide tripeptide murein units (uncrosslinked, middle of chain) + 0.000605 two disacharide linked murein units, tripeptide crosslinked tetrapeptide (A2pm->D-ala) (middle of chain) + 0.005381 two linked disacharide tetrapeptide murein units (uncrosslinked, middle of chain) + 0.005448 two disacharide linked murein units, tetrapeptide corsslinked tetrapeptide (A2pm->D-ala) (middle of chain) + 0.000673 three disacharide linked murein units (tetrapeptide crosslinked tetrapeptide (A2pm->D-ala) & tetrapeptide corsslinked tetrapeptide (A2pm->D-ala)) (middle of chain) -> 59.81 ADP + 58.8062 Phosphate + 0.7498 PPi + 59.81 H+ + Biomass in the cytosol. Biomass_Bacteria, no gene assigned.
- H2O + H+ + 2,3-Diaminopropionate -> 2 NH3 + Pyruvate in the cytosol. 2,3-Diaminopropionate ammonia-lyase (EC 4.3.1.15), no gene assigned.
- H2O + Cystathionine <-> NH3 + Pyruvate + Homocysteine in the cytosol. Cystathionine L-homocysteine-lyase (deaminating) (EC 4.4.1.8), no gene assigned.
- Pyruvate + H+ + Lipoamide -> CO2 + S-Acetyldihydrolipoamide in the cytosol. pyruvate:[dihydrolipoyllysine-residue (EC 1.2.4.1), no gene assigned.
- TPP + ALCTT <-> Pyruvate + 2-Hydroxyethyl-ThPP in the cytosol. 2-Acetolactate pyruvate-lyase (carboxylating) (EC 2.2.1.6), no gene assigned.
- NADH + Pyruvate + H+ + L-Norvaline -> H2O + NAD + (2S)-2-{[1-(R)-Carboxyethyl]amino}pentanoate in the cytosol. (2S)-2-{[1-(R)-carboxyethyl]amino}pentanoate dehydrogenase (NAD+, (EC 1.5.1.28), no gene assigned.
- CoA + Pyruvate + Oxidizedferredoxin -> CO2 + Acetyl-CoA + H+ + Reducedferredoxin in the cytosol. rxn05938 (EC 1.2.7.1), no gene assigned.
- Acetyl-CoA + Citrate <-> Acetate + (3S)-Citryl-CoA in the cytosol. Acetyl-CoA:citrate CoA-transferase (EC 2.8.3.10), no gene assigned.
- Selenocysteine + O-Acetylhomoserine <-> Acetate + H+ + Selenocystathionine in the cytosol. O-Acetylhomoserine succinate-lyase (adding cysteine) (EC 2.5.1.48), no gene assigned.
- ATP + Acetate + H+ + Citrate (pro-3S)-lyase (thiol form) <-> PPi + AMP + Citrate (pro-3S)-lyase (acetyl form) in the cytosol. Acetate:citrate-(pro-3S)-lyase(thiol-form) ligase (AMP-forming) (EC 6.2.1.22), no gene assigned.
- H2O + Selenocystathionine <-> NH3 + 2-Oxobutyrate + Selenocysteine in the cytosol. Selenocystathionine Lysteine-lyase (deaminating) (EC 4.4.1.1), no gene assigned.
- 2-Oxobutyrate + 2-Hydroxyethyl-ThPP -> TPP + 2-Aceto-2-hydroxybutanoate in the cytosol. (S)-2-Aceto-2-hydroxybutanoate pyruvate-lyase (carboxylating) (EC 2.2.1.6), no gene assigned.
- TPP + D-Xylulose5-phosphate <-> Glyceraldehyde3-phosphate + 2-(1,2-Dihydroxyethyl)-TPP in the cytosol. D-xylulose-5-phosphate:thiamin diphosphate (EC 2.2.1.1, 2.2.1.3), no gene assigned.
- TPP + Sedoheptulose7-phosphate <-> ribose-5-phosphate + 2-(1,2-Dihydroxyethyl)-TPP in the cytosol. D-Sedoheptulose-7-phosphate:thiamin diphosphate (EC 2.2.1.1), no gene assigned.
- CoA + 2-Oxobutyrate + Oxidizedferredoxin <-> CO2 + H+ + Propionyl-CoA + Reducedferredoxin in the cytosol. 2-oxobutanoate:ferredoxin 2-oxidoreductase (CoA-propionylating) (EC 1.2.7.1, 1.2.7.2), no gene assigned.
- 2 L-Glutamate + Oxidizedferredoxin <-> 2-Oxoglutarate + L-Glutamine + 2 H+ + Reducedferredoxin in the cytosol. L-Glutamate:ferredoxin oxidoreductase (transaminating) (EC 1.4.7.1), no gene assigned.
- CoA + 2-Oxoglutarate + H+ + dTDP-4-acetamido-4,6-dideoxy-D-glucose <-> Acetyl-CoA + L-Glutamate + dTDP-4-oxo-6-deoxy-D-glucose in the cytosol. dTDP-4-acetamido-4,6-dideoxy-D-glucose:2-oxoglutarate (EC 2.6.1.33), no gene assigned.
- Acetyl-CoA + Maltose -> CoA + Acetyl-maltose in the cytosol. Acetyl-CoA:maltose O-acetyltransferase (EC 2.3.1.79), no gene assigned.
- Acetyl-CoA + Bekanamycin -> CoA + H+ + N6'-Acetylkanamycin-B in the cytosol. Acetyl-CoA:kanamycin-B N6'-acetyltransferase (EC 2.3.1.82), no gene assigned.
- Acetyl-CoA + Chloramphenicol -> CoA + Chloramphenicol 3-acetate in the cytosol. Acetyl-CoA:chloramphenicol O3-acetyltransferase (EC 2.3.1.28), no gene assigned.
- Acetyl-CoA + N-Hydroxyarylamine -> CoA + N-Acetoxyarylamine in the cytosol. Acetyl-CoA:N-hydroxyarylamine O-acetyltransferase (EC 2.3.1.118), no gene assigned.
- 14 NADPH + Acetyl-CoA + 20 H+ + 7 Malonyl-CoA -> 6 H2O + 14 NADP + 8 CoA + 7 CO2 + Palmitate in the cytosol. KAS8 (EC 2.3.1.41), no gene assigned.
- ATP + H+ + Palmitate + 2-Acyl-sn-glycero-3-phosphoethanolamine (n-C16:0) -> PPi + AMP + phosphatidylethanolamine dihexadecanoyl in the cytosol. 2-acyl-glycerophospho-ethanolamine acyltransferase (n-C16:0) (EC 2.3.1.40), no gene assigned.
- 2 H+ + phosphatidylserine dihexadecanoyl <-> CO2 + phosphatidylethanolamine dihexadecanoyl in the cytosol. Phosphatidylserine decarboxylase (n-C16:0) (EC 4.1.1.65), no gene assigned.
- ATP + H+ + Palmitate + 2-Acyl-sn-glycero-3-phosphoglycerol hexadecanoyl -> PPi + AMP + Phosphatidylglycerol dihexadecanoyl in the cytosol. 2-acyl-glycerophospho-glycerol acyltransferase (n-C16:0) (EC 2.3.1.40), no gene assigned.
- ATP + H+ + Palmitate + ACP <-> PPi + AMP + Palmitoyl-ACP in the cytosol. acyl-[acyl-carrier-protein] synthetase  (n-C16:0) (EC 6.2.1.20), no gene assigned.
- H+ + Malonyl-acyl-carrierprotein- + Palmitoyl-ACP -> CO2 + ACP + 3-Oxooctadecanoyl-[acyl-carrier protein] in the cytosol. 3-oxoacyl-[acyl-carrier-protein] synthase (n-C18:0) (EC 2.3.1.41), no gene assigned.
- CoA + Myristoyl-ACP <-> Myristoyl-CoA + ACP in the cytosol. tetradecanoyl-ACP:[acyl-carrier-protein] transferase (EC 2.3.1.1), no gene assigned.
- Glycerol-3-phosphate + 0.1 Palmitoyl-CoA + 0.03 strcoa + 0.03 Myristoyl-CoA + 0.07 fa11coa + 0.17 fa12coa + 0.01 fa1coa + 0.2 fa3coa + 0.34 fa4coa + 0.05 fa6coa <-> CoA + 0.01 1ag3p_BS in the cytosol. G3POA_BS (EC 2.3.1.15), no gene assigned.
- Glycerol-3-phosphate + 0.1 Palmitoyl-CoA + 0.03 strcoa + 0.03 Myristoyl-CoA + 0.07 Iso-C17:0 CoA + 0.17 Anteiso-C17:0 CoA + 0.01 Iso-C14:0 CoA + 0.2 Iso-C15:0 CoA + 0.34 Anteiso-C15:0 CoA + 0.05 Iso-C16:0 CoA <-> CoA + 0.01 1ag3p_BS in the cytosol. glycerol-3-phosphate O-acyltransferase (EC 2.3.1.15), no gene assigned.
- Glycerol-3-phosphate + Myristoyl-CoA -> CoA + 1-tetradecanoyl-sn-glycerol 3-phosphate in the cytosol. myristoyl-glycerol-3-phosphate O-acyltransferase (EC 2.3.1.15), no gene assigned.
- Myristoyl-ACP + 1-tetradecanoyl-sn-glycerol 3-phosphate -> ACP + 1,2-ditetradecanoyl-sn-glycerol 3-phosphate in the cytosol. 1-tetradecanoyl-sn-glycerol 3-phosphate O-acyltransferase (n-C14:0) (EC 2.3.1.51), no gene assigned.
- ATP + H+ + Myristic acid + ACP <-> PPi + AMP + Myristoyl-ACP in the cytosol. acyl-[acyl-carrier-protein] synthetase (n-C14:0) (EC 6.2.1.20), no gene assigned.
- Glycerol-3-phosphate + Myristoyl-ACP -> ACP + 1-tetradecanoyl-sn-glycerol 3-phosphate in the cytosol. glycerol-3-phosphate acyltransferase (C14:0) (EC 2.3.1.15), no gene assigned.
- ATP + H+ + ACP + tetradecenoate <-> PPi + AMP + Tetradecenoyl-ACP in the cytosol. acyl-[acyl-carrier-protein] synthetase  (n-C14:1) (EC 6.2.1.20), no gene assigned.
- H+ + Malonyl-acyl-carrierprotein- + Tetradecenoyl-ACP -> CO2 + ACP + 3-oxo-cis-palm-9-eoyl-[acyl-carrier protein] in the cytosol. 3-oxoacyl-[acyl-carrier-protein] synthase (n-C16:1) (EC 2.3.1.41), no gene assigned.
- ATP + H+ + ACP + hexadecenoate <-> PPi + AMP + Hexadecenoyl-ACP in the cytosol. acyl-[acyl-carrier-protein] synthetase  (n-C16:1) (EC 6.2.1.20), no gene assigned.
- H+ + Malonyl-acyl-carrierprotein- + Hexadecenoyl-ACP -> CO2 + ACP + 3-oxo-cis-vacc-11-enoyl-[acyl-carrier protein] in the cytosol. 3-oxoacyl-[acyl-carrier-protein] synthase (n-C18:1) (EC 2.3.1.41), no gene assigned.
- ATP + H+ + ACP + octadecenoate -> PPi + AMP + Octadecenoyl-ACP in the cytosol. acyl-[acyl-carrier-protein] synthetase  (n-C18:1) (EC 6.2.1.20), no gene assigned.
- Octadecenoyl-ACP + 1-octadec-11-enoyl-sn-glycerol 3-phosphate <-> ACP + 1,2-dioctadec-11-enoyl-sn-glycerol 3-phosphate in the cytosol. 1-octadec-7-enoyl-sn-glycerol 3-phosphate O-acyltransferase (n-C18:1) (EC 2.3.1.51), no gene assigned.
- ATP + H+ + ddca + ACP <-> PPi + AMP + Dodecanoyl-ACP in the cytosol. acyl-[acyl-carrier-protein] synthetase  (n-C12:0) (EC 6.2.1.20), no gene assigned.
- Dodecanoyl-ACP + 1-dodecanoyl-sn-glycerol 3-phosphate -> ACP + 1,2-didodecanoyl-sn-glycerol 3-phosphate in the cytosol. 1-tetradecanoyl-sn-glycerol 3-phosphate O-acyltransferase (n-C12:0) (EC 2.3.1.51), no gene assigned.
- ATP + H+ + octanoate + ACP <-> PPi + AMP + Octanoyl-ACP in the cytosol. acyl-[acyl-carrier-protein] synthetase  (n-C8:0) (EC 6.2.1.20), no gene assigned.
- Tetradecenoyl-ACP + 1-tetradec-7-enoyl-sn-glycerol 3-phosphate <-> ACP + 1,2-ditetradec-7-enoyl-sn-glycerol 3-phosphate in the cytosol. 1-tetradec-7-enoyl-sn-glycerol 3-phosphate O-acyltransferase (n-C14:1) (EC 2.3.1.51), no gene assigned.
- Glycerol-3-phosphate + Tetradecenoyl-ACP <-> ACP + 1-tetradec-7-enoyl-sn-glycerol 3-phosphate in the cytosol. glycerol-3-phosphate acyltransferase (C14:1) (EC 2.3.1.15), no gene assigned.
- Glycerol-3-phosphate + Octadecenoyl-ACP <-> ACP + 1-octadec-11-enoyl-sn-glycerol 3-phosphate in the cytosol. glycerol-3-phosphate acyltransferase (C18:1) (EC 2.3.1.15), no gene assigned.
- 6 NADPH + 9 H+ + 3 Malonyl-acyl-carrierprotein- + Iso-C7:0 ACP <-> 3 H2O + 6 NADP + 3 CO2 + 3 ACP + Iso-C13:0 ACP in the cytosol. b-ketoacyl synthetase (Iso-C13:0) (EC 2.3.1.41), no gene assigned.
- 8 NADPH + 12 H+ + 4 Malonyl-acyl-carrierprotein- + Iso-C6:0 ACP <-> 4 H2O + 8 NADP + 4 CO2 + 4 ACP + Iso-C14:0 ACP in the cytosol. b-ketoacyl synthetase (Iso-C14:0) (EC 2.3.1.41), no gene assigned.
- 8 NADPH + 12 H+ + 4 Malonyl-acyl-carrierprotein- + Iso-C7:0 ACP <-> 4 H2O + 8 NADP + 4 CO2 + 4 ACP + iso-C15:0 ACP in the cytosol. b-ketoacyl synthetase (Iso-C15:0) (EC 2.3.1.41), no gene assigned.
- 10 NADPH + 15 H+ + 5 Malonyl-acyl-carrierprotein- + Fatty Acid (n-C5:0 ACP) <-> 5 H2O + 10 NADP + 5 CO2 + 5 ACP + pentadecanoyl-ACP (n-C15:0ACP) in the cytosol. b-ketoacyl synthetase (C15:0) (EC 2.3.1.41), no gene assigned.
- 10 NADPH + 15 H+ + 5 Malonyl-acyl-carrierprotein- + Iso-C6:0 ACP <-> 5 H2O + 10 NADP + 5 CO2 + 5 ACP + Iso-C16:0 ACP in the cytosol. b-ketoacyl synthetase (Iso-C16:0) (EC 2.3.1.41), no gene assigned.
- 10 NADPH + 15 H+ + 5 Malonyl-acyl-carrierprotein- + Iso-C7:0 ACP <-> 5 H2O + 10 NADP + 5 CO2 + 5 ACP + Iso-C17:0 ACP in the cytosol. b-ketoacyl synthetase (Iso-C17:0) (EC 2.3.1.41), no gene assigned.
- 12 NADPH + 18 H+ + 6 Malonyl-acyl-carrierprotein- + Fatty Acid (n-C5:0 ACP) <-> 6 H2O + 12 NADP + 6 CO2 + 6 ACP + heptadecanoyl-ACP (n-C17:0ACP) in the cytosol. b-ketoacyl synthetase (C17:0) (EC 2.3.1.41), no gene assigned.
- CTP + 1,2-ditetradec-7-enoyl-sn-glycerol 3-phosphate <-> PPi + CDP-1,2-ditetradec-7-enoylglycerol in the cytosol. CDP-diacylglycerol synthetase (n-C14:1) (EC 2.7.7.41), no gene assigned.
- Glycerol-3-phosphate + CDP-1,2-ditetradec-7-enoylglycerol <-> CMP + Phosphatidylglycerophosphate ditetradec-7-enoyl in the cytosol. Phosphatidylglycerol synthase (n-C14:1) (EC 2.7.8.5), no gene assigned.
- L-Serine + CDP-1,2-ditetradec-7-enoylglycerol -> CMP + H+ + phosphatidylserine ditetradec-7-enoyl in the cytosol. Phosphatidylserine syntase (n-C14:1) (EC 2.7.8.8), no gene assigned.
- 2 H+ + phosphatidylserine ditetradec-7-enoyl <-> CO2 + phosphatidylethanolamine ditetradec-7-enoyl in the cytosol. Phosphatidylserine decarboxylase (n-C14:1) (EC 4.1.1.65), no gene assigned.
- CTP + 1,2-didodecanoyl-sn-glycerol 3-phosphate <-> PPi + CDP-1,2-didodecanoylglycerol in the cytosol. CDP-diacylglycerol synthetase (n-C12:0) (EC 2.7.7.41), no gene assigned.
- Glycerol-3-phosphate + CDP-1,2-didodecanoylglycerol <-> CMP + Phosphatidylglycerophosphate didodecanoyl in the cytosol. Phosphatidylglycerol synthase (n-C12:0) (EC 2.7.8.5), no gene assigned.
- L-Serine + CDP-1,2-didodecanoylglycerol -> CMP + H+ + phosphatidylserine didodecanoyl in the cytosol. Phosphatidylserine syntase (n-C12:0) (EC 2.7.8.8), no gene assigned.
- 2 H+ + phosphatidylserine didodecanoyl <-> CO2 + phosphatidylethanolamine didodecanoyl in the cytosol. Phosphatidylserine decarboxylase (n-C12:0) (EC 4.1.1.65), no gene assigned.
- Glycerol-3-phosphate + Dodecanoyl-ACP -> ACP + 1-dodecanoyl-sn-glycerol 3-phosphate in the cytosol. glycerol-3-phosphate acyltransferase (C12:0) (EC 2.3.1.15), no gene assigned.
- CTP + 1,2-dioctadec-11-enoyl-sn-glycerol 3-phosphate <-> PPi + CDP-1,2-dioctadec-11-enoylglycerol in the cytosol. CDP-diacylglycerol synthetase (n-C18:1) (EC 2.7.7.41), no gene assigned.
- Glycerol-3-phosphate + CDP-1,2-dioctadec-11-enoylglycerol <-> CMP + Phosphatidylglycerophosphate dioctadec-11-enoyl in the cytosol. Phosphatidylglycerol synthase (n-C18:1) (EC 2.7.8.5), no gene assigned.
- L-Serine + CDP-1,2-dioctadec-11-enoylglycerol -> CMP + H+ + phosphatidylserine dioctadec-11-enoyl in the cytosol. Phosphatidylserine syntase (n-C18:1) (EC 2.7.8.8), no gene assigned.
- 2 H+ + phosphatidylserine dioctadec-11-enoyl <-> CO2 + phosphatidylethanolamine dioctadec-11-enoyl in the cytosol. Phosphatidylserine decarboxylase (n-C18:1) (EC 4.1.1.65), no gene assigned.
- 2 S-Adenosyl-L-methionine + phosphatidylethanolamine dioctadec-11-enoyl -> 2 S-Adenosyl-homocysteine + 3 H+ + cyclopropane phosphatidylethanolamine dioctadec-11,12-cyclo-anoyl in the cytosol. cyclopropane fatty acid synthase (Phosphatidylethanolamine, n-C18:0) (EC 2.1.1.79), no gene assigned.
- NADPH + H+ + 3-oxo-cis-vacc-11-enoyl-[acyl-carrier protein] -> NADP + (R)-3-hydroxy-cis-vacc-11-enoyl-[acyl-carrier protein] in the cytosol. 3-oxoacyl-[acyl-carrier-protein] reductase (n-C18:1) (EC 1.1.1.100), no gene assigned.
- Hexadecenoyl-ACP + 1-hexadec-9-enoyl-sn-glycerol 3-phosphate -> ACP + 1,2-dihexadec-9-enoyl-sn-glycerol 3-phosphate in the cytosol. 1-hexadec-7-enoyl-sn-glycerol 3-phosphate O-acyltransferase (n-C16:1) (EC 2.3.1.51), no gene assigned.
- CTP + 1,2-dihexadec-9-enoyl-sn-glycerol 3-phosphate <-> PPi + CDP-1,2-dihexadec-9-enoylglycerol in the cytosol. CDP-diacylglycerol synthetase (n-C16:1) (EC 2.7.7.41), no gene assigned.
- Glycerol-3-phosphate + CDP-1,2-dihexadec-9-enoylglycerol <-> CMP + Phosphatidylglycerophosphate dihexadec-9-enoyl in the cytosol. Phosphatidylglycerol synthase (n-C16:1) (EC 2.7.8.5), no gene assigned.
- L-Serine + CDP-1,2-dihexadec-9-enoylglycerol -> CMP + H+ + phosphatidylserine dihexadec-9-enoyl in the cytosol. Phosphatidylserine syntase (n-C16:1) (EC 2.7.8.8), no gene assigned.
- 2 H+ + phosphatidylserine dihexadec-9-enoyl <-> CO2 + phosphatidylethanolamine dihexadec-9enoyl in the cytosol. Phosphatidylserine decarboxylase (n-C16:1) (EC 4.1.1.65), no gene assigned.
- 2 S-Adenosyl-L-methionine + phosphatidylethanolamine dihexadec-9enoyl -> 2 S-Adenosyl-homocysteine + 3 H+ + cyclopropane phosphatidylethanolamine dihexadec-9,10-cyclo-anoyl in the cytosol. cyclopropane fatty acid synthase (Phosphatidylethanolamine, n-C16:0) (EC 2.1.1.79), no gene assigned.
- Glycerol-3-phosphate + Hexadecenoyl-ACP -> ACP + 1-hexadec-9-enoyl-sn-glycerol 3-phosphate in the cytosol. glycerol-3-phosphate acyltransferase (C16:1) (EC 2.3.1.15), no gene assigned.
- NADPH + H+ + 3-oxo-cis-palm-9-eoyl-[acyl-carrier protein] -> NADP + (R)-3-hydroxy-cis-palm-9-eoyl-[acyl-carrier protein] in the cytosol. 3-oxoacyl-[acyl-carrier-protein] reductase (n-C16:1) (EC 1.1.1.100), no gene assigned.
- Myristoyl-CoA + 1-tetradecanoyl-sn-glycerol 3-phosphate -> CoA + 1,2-ditetradecanoyl-sn-glycerol 3-phosphate in the cytosol. myristoyl-1-acylglycerol-3-phosphate O-acyltransferase (EC 2.3.1.51), no gene assigned.
- CTP + 1,2-ditetradecanoyl-sn-glycerol 3-phosphate <-> PPi + CDP-1,2-ditetradecanoylglycerol in the cytosol. CDP-diacylglycerol synthetase (n-C14:0) (EC 2.7.7.41), no gene assigned.
- Glycerol-3-phosphate + CDP-1,2-ditetradecanoylglycerol <-> CMP + Phosphatidylglycerophosphate ditetradecanoyl in the cytosol. Phosphatidylglycerol synthase (n-C14:0) (EC 2.7.8.5), no gene assigned.
- L-Serine + CDP-1,2-ditetradecanoylglycerol -> CMP + H+ + phosphatidylserine ditetradecanoyl in the cytosol. Phosphatidylserine syntase (n-C14:0) (EC 2.7.8.8), no gene assigned.
- 2 H+ + phosphatidylserine ditetradecanoyl <-> CO2 + phosphatidylethanolamine ditetradecanoyl in the cytosol. Phosphatidylserine decarboxylase (n-C14:0) (EC 4.1.1.65), no gene assigned.
- NADPH + H+ + 3-Oxooctadecanoyl-[acyl-carrier protein] -> NADP + R-3-Hydroxyoctadecanoyl-acyl-carrierprotein- in the cytosol. 3-oxoacyl-[acyl-carrier-protein] reductase (n-C18:0) (EC 1.1.1.100), no gene assigned.
- Palmitoyl-ACP + 1-hexadecanoyl-sn-glycerol 3-phosphate -> ACP + 1,2-dihexadecanoyl-sn-glycerol 3-phosphate in the cytosol. 1-hexadecanoyl-sn-glycerol 3-phosphate O-acyltransferase (n-C16:0) (EC 2.3.1.51), no gene assigned.
- CTP + 1,2-dihexadecanoyl-sn-glycerol 3-phosphate <-> PPi + CDP-1,2-dihexadecanoylglycerol in the cytosol. CDP-diacylglycerol synthetase (n-C16:0) (EC 2.7.7.41), no gene assigned.
- Glycerol-3-phosphate + CDP-1,2-dihexadecanoylglycerol -> CMP + Phosphatidylglycerophosphate dihexadecanoyl in the cytosol. Phosphatidylglycerol synthase (n-C16:0) (EC 2.7.8.5), no gene assigned.
- L-Serine + CDP-1,2-dihexadecanoylglycerol -> CMP + H+ + phosphatidylserine dihexadecanoyl in the cytosol. Phosphatidylserine syntase (n-C16:0) (EC 2.7.8.8), no gene assigned.
- Glycerol-3-phosphate + Palmitoyl-ACP -> ACP + 1-hexadecanoyl-sn-glycerol 3-phosphate in the cytosol. glycerol-3-phosphate acyltransferase (C16:0) (EC 2.3.1.15), no gene assigned.
- Palmitoyl-CoA + 1-hexadecanoyl-sn-glycerol 3-phosphate -> CoA + 1,2-dihexadecanoyl-sn-glycerol 3-phosphate in the cytosol. palmitoyl-1-acylglycerol-3-phosphate O-acyltransferase (EC 2.3.1.51), no gene assigned.
- 12 NADPH + Acetyl-CoA + 17 H+ + 6 Malonyl-CoA -> 5 H2O + 12 NADP + 7 CoA + 6 CO2 + Myristic acid in the cytosol. b-ketoacyl synthetase (n-C14:0) (EC 2.3.1.41), no gene assigned.
- ATP + H+ + Myristic acid + 2-Acyl-sn-glycero-3-phosphoethanolamine tetradecanoyl -> PPi + AMP + phosphatidylethanolamine ditetradecanoyl in the cytosol. 2-acyl-glycerophospho-ethanolamine acyltransferase (n-C14:0) (EC 2.3.1.40), no gene assigned.
- ATP + H+ + Myristic acid + 2-Acyl-sn-glycero-3-phosphoglycerol tetradecanoyl -> PPi + AMP + Phosphatidylglycerol ditetradecanoyl in the cytosol. 2-acyl-glycerophospho-glycerol acyltransferase (n-C14:0) (EC 2.3.1.40), no gene assigned.
- Acetyl-CoA + D-Amino acid -> CoA + N-Acetyl-D-amino acid in the cytosol. Acetyl-CoA:D-amino-acid N-acetyltransferase (EC 2.3.1.36), no gene assigned.
- Acetyl-CoA + beta-D-Galactoside -> CoA + 6-Acetyl-beta-D-galactoside in the cytosol. Acyl-CoA:beta-D-galactoside 6-acetyltransferase (EC 2.3.1.18), no gene assigned.
- Acetyl-CoA + Carboxybiotin-carboxyl-carrier protein -> Malonyl-CoA + Holo-[carboxylase] in the cytosol. Acetyl-CoA:carbon-dioxide ligase (ADP-forming) (EC 6.4.1.2), no gene assigned.
- 10 NADPH + 14 H+ + 5 Malonyl-CoA + Isobutyryl-CoA -> 4 H2O + 10 NADP + 6 CoA + 5 CO2 + fa1 in the cytosol. KAS1 (EC 2.3.1.41), no gene assigned.
- ATP + CoA + H+ + fa1 -> PPi + AMP + fa1coa in the cytosol. FACOAL140(ISO) (EC 6.2.1.3), no gene assigned.
- Glycerol-3-phosphate + fa1coa -> CoA + 1-isotetradecanoyl-sn-glycerol 3-phosphate in the cytosol. isotetradecanoyl-glycerol-3-phosphate O-acyltransferase (EC 2.3.1.15), no gene assigned.
- fa1coa + 1-isotetradecanoyl-sn-glycerol 3-phosphate -> CoA + 1,2-diisotetradecanoyl-sn-glycerol 3-phosphate in the cytosol. isotetradecanoyl-1-acylglycerol-3-phosphate O-acyltransferase (EC 2.3.1.51), no gene assigned.
- CTP + 1,2-diisotetradecanoyl-sn-glycerol 3-phosphate <-> PPi + CDP-1,2-diisotetradecanoylglycerol in the cytosol. isotetradecanoyl-phosphatidate cytidylyltransferase (EC 2.7.7.41), no gene assigned.
- L-Serine + CDP-1,2-diisotetradecanoylglycerol -> CMP + H+ + Diisotetradecanoylphosphatidylserine in the cytosol. isotetradecanoyl-CDPdiacylglycerol-serine O-phosphatidyltransferase (EC 2.7.8.8), no gene assigned.
- Glycerol-3-phosphate + CDP-1,2-diisotetradecanoylglycerol -> CMP + Diisotetradecanoylphosphatidylglycerophosphate in the cytosol. isotetradecanoyl-CDPdiacylglycerol:sn-glycerol-3-phosphate 3-phosphatidyltransferase (EC 2.7.8.5), no gene assigned.
- ATP + CoA + H+ + fa1 -> PPi + AMP + Iso-C14:0 CoA in the cytosol. fatty-acid--CoA ligase (Iso-C14:0) (EC 6.2.1.3), no gene assigned.
- 12 NADPH + 17 H+ + 6 Malonyl-CoA + Isovaleryl-CoA -> 5 H2O + 12 NADP + 7 CoA + 6 CO2 + fa11 in the cytosol. KAS11 (EC 2.3.1.41), no gene assigned.
- ATP + CoA + H+ + fa11 -> PPi + AMP + fa11coa in the cytosol. FACOAL170(ISO) (EC 6.2.1.3), no gene assigned.
- Glycerol-3-phosphate + fa11coa -> CoA + 1-isoheptadecanoyl-sn-glycerol 3-phosphate in the cytosol. isoheptadecanoyl-glycerol-3-phosphate O-acyltransferase (EC 2.3.1.15), no gene assigned.
- fa11coa + 1-isoheptadecanoyl-sn-glycerol 3-phosphate -> CoA + 1,2-diisoheptadecanoyl-sn-glycerol 3-phosphate in the cytosol. isoheptadecanoyl-1-acylglycerol-3-phosphate O-acyltransferase (EC 2.3.1.51), no gene assigned.
- CTP + 1,2-diisoheptadecanoyl-sn-glycerol 3-phosphate <-> PPi + CDP-1,2-diisoheptadecanoylglycerol in the cytosol. isoheptadecanoyl-phosphatidate cytidylyltransferase (EC 2.7.7.41), no gene assigned.
- L-Serine + CDP-1,2-diisoheptadecanoylglycerol -> CMP + H+ + Diisoheptadecanoylphosphatidylserine in the cytosol. isoheptadecanoyl-CDPdiacylglycerol-serine O-phosphatidyltransferase (EC 2.7.8.8), no gene assigned.
- Glycerol-3-phosphate + CDP-1,2-diisoheptadecanoylglycerol -> CMP + Diisoheptadecanoylphosphatidylglycerophosphate in the cytosol. isoheptadecanoyl-CDPdiacylglycerol:sn-glycerol-3-phosphate 3-phosphatidyltransferase (EC 2.7.8.5), no gene assigned.
- ATP + CoA + H+ + fa11 -> PPi + AMP + Iso-C17:0 CoA in the cytosol. fatty-acid--CoA ligase (Iso-C17:0) (EC 6.2.1.3), no gene assigned.
- 12 NADPH + 17 H+ + 6 Malonyl-CoA + 2-Methylbutyryl-CoA -> 5 H2O + 12 NADP + 7 CoA + 6 CO2 + fa12 in the cytosol. KAS12 (EC 2.3.1.41), no gene assigned.
- ATP + CoA + H+ + fa12 -> PPi + AMP + fa12coa in the cytosol. FACOAL170(anteiso) (EC 6.2.1.3), no gene assigned.
- Glycerol-3-phosphate + fa12coa -> CoA + 1-anteisoheptadecanoyl-sn-glycerol 3-phosphate in the cytosol. anteisoheptadecanoyl-glycerol-3-phosphate O-acyltransferase (EC 2.3.1.15), no gene assigned.
- fa12coa + 1-anteisoheptadecanoyl-sn-glycerol 3-phosphate -> CoA + 1,2-dianteisoheptadecanoyl-sn-glycerol 3-phosphate in the cytosol. anteisoheptadecanoyl-1-acylglycerol-3-phosphate O-acyltransferase (EC 2.3.1.51), no gene assigned.
- CTP + 1,2-dianteisoheptadecanoyl-sn-glycerol 3-phosphate <-> PPi + CDP-1,2-dianteisoheptadecanoylglycerol in the cytosol. anteisoheptadecanoyl-phosphatidate cytidylyltransferase (EC 2.7.7.41), no gene assigned.
- L-Serine + CDP-1,2-dianteisoheptadecanoylglycerol -> CMP + H+ + Dianteisoheptadecanoylphosphatidylserine in the cytosol. anteisoheptadecanoyl-CDPdiacylglycerol-serine O-phosphatidyltransferase (EC 2.7.8.8), no gene assigned.
- Glycerol-3-phosphate + CDP-1,2-dianteisoheptadecanoylglycerol -> CMP + Dianteisoheptadecanoylphosphatidylglycerophosphate in the cytosol. anteisoheptadecanoyl-CDPdiacylglycerol:sn-glycerol-3-phosphate 3-phosphatidyltransferase (EC 2.7.8.5), no gene assigned.
- ATP + CoA + H+ + fa12 -> PPi + AMP + Anteiso-C17:0 CoA in the cytosol. fatty-acid--CoA ligase (anteiso-C17:0) (EC 6.2.1.3), no gene assigned.
- 10 NADPH + 14 H+ + 5 Malonyl-CoA + Isovaleryl-CoA -> 4 H2O + 10 NADP + 6 CoA + 5 CO2 + fa3 in the cytosol. KAS3 (EC 2.3.1.41), no gene assigned.
- ATP + CoA + H+ + fa3 -> PPi + AMP + fa3coa in the cytosol. FACOAL150(ISO) (EC 6.2.1.3), no gene assigned.
- Glycerol-3-phosphate + fa3coa -> CoA + 1-isopentadecanoyl-sn-glycerol 3-phosphate in the cytosol. isopentadecanoyl-glycerol-3-phosphate O-acyltransferase (EC 2.3.1.15), no gene assigned.
- fa3coa + 1-isopentadecanoyl-sn-glycerol 3-phosphate -> CoA + 1,2-diisopentadecanoyl-sn-glycerol 3-phosphate in the cytosol. isopentadecanoyl-1-acylglycerol-3-phosphate O-acyltransferase (EC 2.3.1.51), no gene assigned.
- CTP + 1,2-diisopentadecanoyl-sn-glycerol 3-phosphate <-> PPi + CDP-1,2-diisopentadecanoylglycerol in the cytosol. isopentadecanoyl-phosphatidate cytidylyltransferase (EC 2.7.7.41), no gene assigned.
- L-Serine + CDP-1,2-diisopentadecanoylglycerol -> CMP + H+ + Diisopentadecanoylphosphatidylserine in the cytosol. isopentadecanoyl-CDPdiacylglycerol-serine O-phosphatidyltransferase (EC 2.7.8.8), no gene assigned.
- Glycerol-3-phosphate + CDP-1,2-diisopentadecanoylglycerol -> CMP + Diisopentadecanoylphosphatidylglycerophosphate in the cytosol. isopentadecanoyl-CDPdiacylglycerol:sn-glycerol-3-phosphate 3-phosphatidyltransferase (EC 2.7.8.5), no gene assigned.
- ATP + CoA + H+ + fa3 -> PPi + AMP + Iso-C15:0 CoA in the cytosol. fatty-acid--CoA ligase (Iso-C15:0) (EC 6.2.1.3), no gene assigned.
- 10 NADPH + 14 H+ + 5 Malonyl-CoA + 2-Methylbutyryl-CoA -> 4 H2O + 10 NADP + 6 CoA + 5 CO2 + fa4 in the cytosol. KAS4 (EC 2.3.1.41), no gene assigned.
- ATP + CoA + H+ + fa4 -> PPi + AMP + fa4coa in the cytosol. FACOAL150(anteiso) (EC 6.2.1.3), no gene assigned.
- Glycerol-3-phosphate + fa4coa -> CoA + 1-anteisopentadecanoyl-sn-glycerol 3-phosphate in the cytosol. anteisopentadecanoyl-glycerol-3-phosphate O-acyltransferase (EC 2.3.1.15), no gene assigned.
- fa4coa + 1-anteisopentadecanoyl-sn-glycerol 3-phosphate -> CoA + 1,2-dianteisopentadecanoyl-sn-glycerol 3-phosphate in the cytosol. anteisopentadecanoyl-1-acylglycerol-3-phosphate O-acyltransferase (EC 2.3.1.51), no gene assigned.
- CTP + 1,2-dianteisopentadecanoyl-sn-glycerol 3-phosphate <-> PPi + CDP-1,2-dianteisopentadecanoylglycerol in the cytosol. anteisopentadecanoyl-phosphatidate cytidylyltransferase (EC 2.7.7.41), no gene assigned.
- L-Serine + CDP-1,2-dianteisopentadecanoylglycerol -> CMP + H+ + Dianteisopentadecanoylphosphatidylserine in the cytosol. anteisopentadecanoyl-CDPdiacylglycerol-serine O-phosphatidyltransferase (EC 2.7.8.8), no gene assigned.
- Glycerol-3-phosphate + CDP-1,2-dianteisopentadecanoylglycerol -> CMP + Dianteisopentadecanoylphosphatidylglycerophosphate in the cytosol. anteisopentadecanoyl-CDPdiacylglycerol:sn-glycerol-3-phosphate 3-phosphatidyltransferase (EC 2.7.8.5), no gene assigned.
- ATP + CoA + H+ + fa4 -> PPi + AMP + Anteiso-C15:0 CoA in the cytosol. fatty-acid--CoA ligase (anteiso-C15:0) (EC 6.2.1.3), no gene assigned.
- 12 NADPH + 17 H+ + 6 Malonyl-CoA + Isobutyryl-CoA -> 5 H2O + 12 NADP + 7 CoA + 6 CO2 + fa6 in the cytosol. KAS6 (EC 2.3.1.41), no gene assigned.
- ATP + CoA + H+ + fa6 -> PPi + AMP + fa6coa in the cytosol. FACOAL160(ISO) (EC 6.2.1.3), no gene assigned.
- Glycerol-3-phosphate + fa6coa -> CoA + 1-isohexadecanoyl-sn-glycerol 3-phosphate in the cytosol. isohexadecanoyl-glycerol-3-phosphate O-acyltransferase (EC 2.3.1.15), no gene assigned.
- fa6coa + 1-isohexadecanoyl-sn-glycerol 3-phosphate -> CoA + 1,2-diisohexadecanoyl-sn-glycerol 3-phosphate in the cytosol. isohexadecanoyl-1-acylglycerol-3-phosphate O-acyltransferase (EC 2.3.1.51), no gene assigned.
- CTP + 1,2-diisohexadecanoyl-sn-glycerol 3-phosphate <-> PPi + CDP-1,2-diisohexadecanoylglycerol in the cytosol. isohexadecanoyl-phosphatidate cytidylyltransferase (EC 2.7.7.41), no gene assigned.
- L-Serine + CDP-1,2-diisohexadecanoylglycerol -> CMP + H+ + Diisohexadecanoylphosphatidylserine in the cytosol. isohexadecanoyl-CDPdiacylglycerol-serine O-phosphatidyltransferase (EC 2.7.8.8), no gene assigned.
- Glycerol-3-phosphate + CDP-1,2-diisohexadecanoylglycerol -> CMP + Diisohexadecanoylphosphatidylglycerophosphate in the cytosol. isohexadecanoyl-CDPdiacylglycerol:sn-glycerol-3-phosphate 3-phosphatidyltransferase (EC 2.7.8.5), no gene assigned.
- ATP + CoA + H+ + fa6 -> PPi + AMP + Iso-C16:0 CoA in the cytosol. fatty-acid--CoA ligase (Iso-C16:0) (EC 6.2.1.3), no gene assigned.
- 11 NADPH + 16 H+ + 6 Malonyl-CoA + 2-Methylbutyryl-CoA <-> 5 H2O + 11 NADP + 7 CoA + 6 CO2 + Fatty acid (Anteiso-C17:1) in the cytosol. b-ketoacyl synthetase (Anteiso-C17:1) (EC 2.3.1.41), no gene assigned.
- ATP + CoA + Fatty acid (Anteiso-C17:1) -> PPi + AMP + Anteiso-C17:1 CoA in the cytosol. fatty-acid--CoA ligase (anteiso-C17:1) (EC 6.2.1.3), no gene assigned.
- 16 NADPH + Acetyl-CoA + 23 H+ + 8 Malonyl-CoA -> 7 H2O + 16 NADP + 9 CoA + 8 CO2 + ocdca in the cytosol. b-ketoacyl synthetase (n-C18:0) (EC 2.3.1.41), no gene assigned.
- ATP + H+ + ocdca + 2-Acyl-sn-glycero-3-phosphoethanolamine (n-C18:0) -> PPi + AMP + phosphatidylethanolamine dioctadecanoyl in the cytosol. 2-acyl-glycerophospho-ethanolamine acyltransferase (n-C18:0) (EC 2.3.1.40), no gene assigned.
- 2 H+ + phosphatidylserine dioctadecanoyl <-> CO2 + phosphatidylethanolamine dioctadecanoyl in the cytosol. Phosphatidylserine decarboxylase (n-C18:0) (EC 4.1.1.65), no gene assigned.
- ATP + H+ + ocdca + 2-Acyl-sn-glycero-3-phosphoglycerol octadecanoyl -> PPi + AMP + Phosphatidylglycerol dioctadecanoyl in the cytosol. 2-acyl-glycerophospho-glycerol acyltransferase (n-C18:0) (EC 2.3.1.40), no gene assigned.
- ATP + CoA + H+ + ocdca -> PPi + AMP + strcoa in the cytosol. fatty-acid-CoA ligase (octadecanoate transport via vectoral Co-A coupling) (EC 6.2.1.3), no gene assigned.
- strcoa + 1-octadecanoyl-sn-glycerol 3-phosphate -> CoA + 1,2-dioctadecanoyl-sn-glycerol 3-phosphate in the cytosol. stearoyl-1-acylglycerol-3-phosphate O-acyltransferase (EC 2.3.1.51), no gene assigned.
- CTP + 1,2-dioctadecanoyl-sn-glycerol 3-phosphate <-> PPi + CDP-1,2-dioctadecanoylglycerol in the cytosol. CDP-diacylglycerol synthetase (n-C18:0) (EC 2.7.7.41), no gene assigned.
- Glycerol-3-phosphate + CDP-1,2-dioctadecanoylglycerol <-> CMP + Phosphatidylglycerophosphate dioctadecanoyl in the cytosol. Phosphatidylglycerol synthase (n-C18:0) (EC 2.7.8.5), no gene assigned.
- L-Serine + CDP-1,2-dioctadecanoylglycerol -> CMP + H+ + phosphatidylserine dioctadecanoyl in the cytosol. Phosphatidylserine syntase (n-C18:0) (EC 2.7.8.8), no gene assigned.
- 15 NADPH + Acetyl-CoA + 22 H+ + 8 Malonyl-CoA -> 7 H2O + 15 NADP + 9 CoA + 8 CO2 + octadecenoate in the cytosol. b-ketoacyl synthetase (n-C18:1) (EC 2.3.1.41), no gene assigned.
- ATP + H+ + octadecenoate + 2-Acyl-sn-glycero-3-phosphoethanolamine octadec-11-enoyl -> PPi + AMP + phosphatidylethanolamine dioctadec-11-enoyl in the cytosol. 2-acyl-glycerophospho-ethanolamine acyltransferase (n-C18:1) (EC 2.3.1.40), no gene assigned.
- ATP + H+ + octadecenoate + 2-Acyl-sn-glycero-3-phosphoglycerol octadec-11-enoyl -> PPi + AMP + Phosphatidylglycerol dioctadec-11-enoyl in the cytosol. 2-acyl-glycerophospho-glycerol acyltransferase (n-C18:1) (EC 2.3.1.40), no gene assigned.
- 2 S-Adenosyl-L-methionine + Phosphatidylglycerol dioctadec-11-enoyl -> 2 S-Adenosyl-homocysteine + 2 H+ + cyclopropane phosphatidylglycerol dioctadec-11,12-cyclo-anoyl in the cytosol. cyclopropane fatty acid synthase (Phosphatidylglycerol, n-C18:0) (EC 2.1.1.79), no gene assigned.
- ATP + CoA + H+ + octadecenoate -> PPi + AMP + Octadecenoyl-CoA in the cytosol. fatty-acid-CoA ligase (octadecenoate transport via vectoral Co-A coupling) (EC 6.2.1.3), no gene assigned.